# Aminoacyl-tRNA biosynthesis - Cupriavidus nantongensis
KEGG pathway cnan00970
Organism: Cupriavidus nantongensis (Prokaryotes > Bacteria > Betaproteobacteria > Cupriavidus)
Genes are placed on KEGG's reference pathway by orthology. The organism may not use every step.
Class: Genetic Information Processing > Translation

## Reactions
L-Asparaginyl-tRNA(Asn) => L-Aspartyl-tRNA(Asn). L-Asparaginyl-tRNA(Asn) + L-Glutamate + Orthophosphate + ADP <=> L-Aspartyl-tRNA(Asn) + L-Glutamine + ATP + H2O (R04212, EC 6.3.5.6). Catalysed by aspartyl-tRNA(Asn)/glutamyl-tRNA(Gln) amidotransferase subunit A: A2G96_19225, A2G96_10695; aspartyl-tRNA(Asn)/glutamyl-tRNA(Gln) amidotransferase subunit B: gatB (A2G96_01615).
Glutaminyl-tRNA => L-Glutamyl-tRNA(Gln). Glutaminyl-tRNA + L-Glutamate + Orthophosphate + ADP <=> L-Glutamyl-tRNA(Gln) + L-Glutamine + ATP + H2O (R03905, EC 6.3.5.7). Catalysed by aspartyl-tRNA(Asn)/glutamyl-tRNA(Gln) amidotransferase subunit A: A2G96_19225, A2G96_10695; aspartyl-tRNA(Asn)/glutamyl-tRNA(Gln) amidotransferase subunit B: gatB.
L-Glutamate => L-Glutamyl-tRNA(Glu). tRNA(Glu) + L-Glutamate + ATP <=> L-Glutamyl-tRNA(Glu) + Diphosphate + AMP (R05578, EC 6.1.1.17). Catalysed by glutamyl-tRNA synthetase: A2G96_15480.

## Other genes on the map
A2G96_00240: tRNA-Ala [K14218]
A2G96_15460: tRNA-Ala [K14218]
A2G96_15475: tRNA-Ala [K14218]
A2G96_15525: tRNA-Arg [K14219]
A2G96_00490: tRNA-Arg [K14219]
A2G96_16185: tRNA-Asn [K14220]
A2G96_10645: tRNA-Asp [K14221]
A2G96_02435: tRNA-Cys [K14222]
A2G96_15945: tRNA-Cys [K14222]
A2G96_18770: tRNA-Leu [K14228]
A2G96_17955: tRNA-Lys [K14229]
A2G96_05560: tRNA-Met [K14230]
A2G96_10105: tRNA-Met [K14230]
A2G96_17260: tRNA-Met [K14230]
A2G96_05490: tRNA-Ser [K14233]
A2G96_20805: tRNA-Thr [K14234]
A2G96_05990: tRNA-Thr [K14234]
A2G96_21380: tRNA-Tyr [K14236]
A2G96_10465: tRNA-Val [K14237]
A2G96_07380: tRNA-Val [K14237]
A2G96_14065: tRNA-Val [K14237]
A2G96_01630: aspartyl/glutamyl-tRNA amidotransferase subunit
A2G96_01635: asparaginyl/glutamyl-tRNA amidotransferase subunit
